Organism: Medicago truncatula
Source: PlantRegMap
Method: promoter motif matches that lie in conserved elements or pass the FunTFBS conservation filter

Targets with a functional binding site (FunTFBS) (15):
Medtr1g017080 Medtr1g032540 Medtr1g048200 Medtr1g048710 Medtr2g048720 Medtr2g092930 Medtr2g438030 Medtr3g045230 Medtr3g104250 Medtr3g116450 Medtr4g095700 Medtr4g128620 Medtr5g030880 Medtr5g035150 Medtr7g069800

Targets with a motif in a conserved element (72):
Medtr0021s0190, Medtr0021s0200, Medtr0055s0080, Medtr0055s0130, Medtr1g034490, Medtr1g057190, Medtr1g061850, Medtr1g084010, Medtr1g087730, Medtr1g088260, Medtr1g108520, Medtr2g018020, Medtr2g022940, Medtr2g027110, Medtr2g038500, Medtr2g061760, Medtr2g089530, Medtr2g104470, Medtr2g436350, Medtr2g449970, Medtr3g028740, Medtr3g098910, Medtr3g104830, Medtr3g106710, Medtr4g051000,
Medtr4g065017, Medtr4g068215, Medtr4g082980, Medtr4g084950, Medtr4g112025, Medtr4g113800, Medtr4g115930, Medtr4g122920, Medtr5g006520, Medtr5g008705, Medtr5g017200, Medtr5g017210, Medtr5g018600, Medtr5g020810, Medtr5g021100, Medtr5g025560, Medtr5g066190, Medtr5g085260, Medtr6g017320, Medtr6g027560, Medtr6g073013, Medtr6g078850, Medtr7g024480, Medtr7g035310, Medtr7g050415,
Medtr7g052120, Medtr7g061540, Medtr7g072460, Medtr7g082530, Medtr7g083700, Medtr7g086080, Medtr7g099220, Medtr7g106050, Medtr7g111020, Medtr7g112120, Medtr7g113480, Medtr8g007365, Medtr8g012580, Medtr8g027425, Medtr8g028075, Medtr8g030480, Medtr8g037205, Medtr8g042980, Medtr8g062140, Medtr8g068855, Medtr8g088620, Medtr8g089435

Regulon: Medtr2g101190 targets
